Lysine metabolism in Arcticibacter svalbardensis MN12 7
Subsystem of EMBL GEMs Arcticibacter svalbardensis MN12 7, a genome-scale metabolic model of Arcticibacter svalbardensis MN12 7. It holds 16 reactions and 8 genes.
The model file names no subsystems; reactions are grouped by the subsystem or pathway that their identifiers have in BiGG, VMH, KEGG or MetaCyc, so a group may be only a fragment of its pathway.

- L-Lysine + O2 -> CO2 + H+ + H2O + 5-Aminopentanamide in the cytosol. Lysine oxygenase (EC 1.13.12.2), no gene assigned.
- H2O + 5-Aminopentanamide -> 5-Aminopentanoate + Ammonia in the cytosol. APENTAMAH (EC 3.5.1.30), encoded by WP_016194415.1.
- 2-Oxoglutarate + 5-Aminopentanoate <-> L-Glutamate + 5-Oxopentanoate in the cytosol. 5-aminopentanoate:2-oxoglutarate aminotransferase (EC 2.6.1.48), no gene assigned.
- L-Glutamate + 2 Oxoadipate <-> 2-Oxoglutarate + L 2 Aminoadipate in the cytosol. 2 aminoadipate transaminase (EC 2.6.1.39), no gene assigned.
- H2O + NAD+ + 5-Oxopentanoate -> 2 H+ + NADH + Glutarate in the cytosol. Glutarate-semialdehyde:NAD+ oxidoreductase (EC 1.2.1.20), encoded by WP_016194421.1 or WP_016195007.1 or WP_016195223.1.
- ATP + CoA + Glutarate -> ADP + Phosphate + Glutaryl-CoA in the cytosol. Glutaryl-CoA synthetase (EC 6.2.1.6), encoded by WP_016194829.1.
- FAD + H+ + Glutaryl-CoA -> Crotonoyl-CoA + CO2 + FADH2 in the cytosol. Glutaryl-CoA dehydrogenase (citosol) (EC 1.3.99.7), no gene assigned.
- L-Lysine <-> D-Lysine in the cytosol. Lysine racemase (EC 5.1.1.9), no gene assigned.
- Pyruvate + D-Lysine <-> D-Alanine + 6-Amino-2-oxohexanoate in the cytosol. D Lysinepyruvate aminotransferase, no gene assigned.
- 6-Amino-2-oxohexanoate <-> H2O + Delta1-Piperideine-2-carboxylate in the cytosol. PPD2CSPp spontaneous cyclization reaction, no gene assigned.
- H+ + NADPH + Delta1-Piperideine-2-carboxylate -> NADP+ + L-Pipecolate in the cytosol. L PipecolateNADP 2 oxidoreductase (EC 1.5.1.21), no gene assigned.
- O2 + L-Pipecolate -> H+ + Hydrogen peroxide + 2,3,4,5-Tetrahydropyridine-2-carboxylate in the cytosol. L Pipecolateoxygen 1 6 oxidoreductase (EC 1.5.3.7), no gene assigned.
- H+ + H2O + 2,3,4,5-Tetrahydropyridine-2-carboxylate <-> L 2 Aminoadipate 6 semialdehyde in the cytosol. AAPSAS (EC 1.2.1.31, 1.4.1.18), no gene assigned.
- H2O + NAD+ + L 2 Aminoadipate 6 semialdehyde -> 2 H+ + NADH + L 2 Aminoadipate in the cytosol. L-aminoadipate-semialdehyde dehydrogenase (NADH) (EC 1.2.1.31), encoded by WP_016196772.1.
- H+ + 2 Oxoadipate + Lipoamide -> CO2 + S-Glutaryldihydrolipoamide in the cytosol. 2 Oxoadipatelipoamde 2 oxidoreductase decarboxylating and acceptor succinylating (EC 1.2.4.2), encoded by WP_016196794.1.
- CoA + S-Glutaryldihydrolipoamide -> Dihydrolipoamide + Glutaryl-CoA in the cytosol. Glutaryl CoAdihydrolipoamide S succinyltransferase (EC 2.3.1.61), encoded by WP_016196795.1.

Genes: WP_016196772.1, WP_016194415.1, WP_016194829.1, WP_016196795.1, WP_016196794.1, WP_016194421.1, WP_016195007.1, WP_016195223.1